Ubiquinone and other terpenoid-quinone biosynthesis - Lactococcus taiwanensis
KEGG pathway lti00130
Organism: Lactococcus taiwanensis (Prokaryotes > Bacteria > Bacilli > Lactococcus)
Projected from a reference pathway through KEGG orthologs, so not all of it need apply to this organism.
Class: Metabolism > Metabolism of cofactors and vitamins

## Menaquinone biosynthesis, chorismate (+ polyprenyl-PP) => menaquinol (module M00116, complete in this genome)
1) Chorismate <=> Isochorismate (R01717, EC 5.4.4.2). Catalysed by menaquinone-specific isochorismate synthase: JW886_04105.
2) Isochorismate => 2-Succinyl-5-enolpyruvyl-6-hydroxy-3-cyclohexene-1-carboxylate. Isochorismate + 2-Oxoglutarate <=> 2-Succinyl-5-enolpyruvyl-6-hydroxy-3-cyclohexene-1-carboxylate + CO2 (R08165, EC 2.2.1.9). Catalysed by 2-succinyl-5-enolpyruvyl-6-hydroxy-3-cyclohexene-1-carboxylate synthase: menD (JW886_04100).
3) 2-Succinyl-5-enolpyruvyl-6-hydroxy-3-cyclohexene-1-carboxylate => (1R,6R)-6-Hydroxy-2-succinylcyclohexa-2,4-diene-1-carboxylate. 2-Succinyl-5-enolpyruvyl-6-hydroxy-3-cyclohexene-1-carboxylate <=> (1R,6R)-6-Hydroxy-2-succinylcyclohexa-2,4-diene-1-carboxylate + Pyruvate (R08166, EC 4.2.99.20). Catalysed by 2-succinyl-6-hydroxy-2,4-cyclohexadiene-1-carboxylate synthase: menH (JW886_04095).
4) (1R,6R)-6-Hydroxy-2-succinylcyclohexa-2,4-diene-1-carboxylate => 2-Succinylbenzoate. 2-Succinylbenzoate + H2O <=> (1R,6R)-6-Hydroxy-2-succinylcyclohexa-2,4-diene-1-carboxylate (R04031, EC 4.2.1.113). Catalysed by o-succinylbenzoate synthase: menC (JW886_04080).
5) 2-Succinylbenzoate => 2-Succinylbenzoyl-CoA. ATP + 2-Succinylbenzoate + CoA <=> AMP + Diphosphate + 2-Succinylbenzoyl-CoA (R04030, EC 6.2.1.26). Catalysed by o-succinylbenzoate---CoA ligase: menE (JW886_04085).
6) 2-Succinylbenzoyl-CoA <=> 1,4-Dihydroxy-2-naphthoyl-CoA. 2-Succinylbenzoyl-CoA <=> 1,4-Dihydroxy-2-naphthoyl-CoA + H2O (R07263, EC 4.1.3.36). Catalysed by naphthoate synthase: menB (JW886_04090).
7) 1,4-Dihydroxy-2-naphthoyl-CoA => 1,4-Dihydroxy-2-naphthoate. 1,4-Dihydroxy-2-naphthoyl-CoA + H2O <=> 1,4-Dihydroxy-2-naphthoate + CoA (R07262, EC 3.1.2.28). Catalysed by 1,4-dihydroxy-2-naphthoyl-CoA hydrolase: JW886_04075.
8) 1,4-Dihydroxy-2-naphthoate + all-trans-Polyprenyl diphosphate => Demethylmenaquinol. all-trans-Polyprenyl diphosphate + 1,4-Dihydroxy-2-naphthoate <=> Demethylmenaquinol + Diphosphate + CO2 (R10757, EC 2.5.1.74). Catalysed by 1,4-dihydroxy-2-naphthoate polyprenyltransferase: JW886_01900.
9) Demethylmenaquinol => Menaquinol. Demethylmenaquinol + S-Adenosyl-L-methionine <=> Menaquinol + S-Adenosyl-L-homocysteine (R09736, EC 2.1.1.163). Catalysed by demethylmenaquinone methyltransferase / 2-methoxy-6-polyprenyl-1,4-benzoquinol methylase: JW886_07920.

## Further reactions
  2-Methoxy-6-all-trans-polyprenyl-1,4-benzoquinol => 5-Methoxy-2-methyl-3-(all-trans-polyprenyl)benzene-1,4-diol. S-Adenosyl-L-methionine + 2-Methoxy-6-all-trans-polyprenyl-1,4-benzoquinol <=> S-Adenosyl-L-homocysteine + 5-Methoxy-2-methyl-3-(all-trans-polyprenyl)benzene-1,4-diol (R09737, EC 2.1.1.201). Catalysed by demethylmenaquinone methyltransferase / 2-methoxy-6-polyprenyl-1,4-benzoquinol methylase: JW886_07920.
  Phylloquinone => Phylloquinol. Phylloquinone + NADH + H+ <=> Phylloquinol + NAD+ (R03816, EC 1.6.5.2). Catalysed by NAD(P)H dehydrogenase (quinone): JW886_00535.
  Menaquinone => Menaquinol. Menaquinone + H+ + NADH <=> Menaquinol + NAD+ (R02964, EC 1.6.5.2). Catalysed by NAD(P)H dehydrogenase (quinone): JW886_00535.
  2-Polyprenyl-6-methoxy-1,4-benzoquinone + S-Adenosyl-L-methionine <=> 2-Polyprenyl-3-methyl-6-methoxy-1,4-benzoquinone + S-Adenosyl-L-homocysteine (R08774). Catalysed by demethylmenaquinone methyltransferase / 2-methoxy-6-polyprenyl-1,4-benzoquinol methylase: JW886_07920.

## Modules complete in this genome
  Menaquinone biosynthesis, chorismate (+ polyprenyl-PP) => menaquinol (M00116)
